L-lysine biosynthesis via DAP pathway in Mycobacterium hiberniae

Class: Amino-acid biosynthesis. Proteins placed by automatic annotation (unreviewed entries).

Sub-pathway: (S)-tetrahydrodipicolinate from L-aspartate
Step 1 of 4: aspartate kinase (EC 2.7.2.4). Genes: ask (MHIB_37830, A0A7I7X7Z2)
  L-aspartate + ATP = 4-phospho-L-aspartate + ADP [RHEA:23776]
Step 2 of 4: aspartate-semialdehyde dehydrogenase (EC 1.2.1.11). Genes: asd (MHIB_37840, A0A7I7X6P4)
  L-aspartate 4-semialdehyde + phosphate + NADP(+) = 4-phospho-L-aspartate + NADPH + H(+) [RHEA:24284]
Step 3 of 4: 4-hydroxy-tetrahydrodipicolinate synthase (EC 4.3.3.7). Genes: dapA (MHIB_19490, A0A7I7X486)
  L-aspartate 4-semialdehyde + pyruvate = (2S,4S)-4-hydroxy-2,3,4,5-tetrahydrodipicolinate + H2O + H(+) [RHEA:34171]
Step 4 of 4: 4-hydroxy-tetrahydrodipicolinate reductase (EC 1.17.1.8). Genes: dapB_3 (MHIB_19700, A0A7I7X282)
  (S)-2,3,4,5-tetrahydrodipicolinate + NAD(+) + H2O = (2S,4S)-4-hydroxy-2,3,4,5-tetrahydrodipicolinate + NADH + H(+) [RHEA:35323]
  (S)-2,3,4,5-tetrahydrodipicolinate + NADP(+) + H2O = (2S,4S)-4-hydroxy-2,3,4,5-tetrahydrodipicolinate + NADPH + H(+) [RHEA:35331]

Sub-pathway: LL-2,6-diaminopimelate from (S)-tetrahydrodipicolinate (succinylase route)
Step 1 of 3: 2,3,4,5-tetrahydropyridine-2,6-dicarboxylate N-succinyltransferase (EC 2.3.1.117). Genes: dapD (MHIB_06920, A0A7I7WXN7)
  (S)-2,3,4,5-tetrahydrodipicolinate + succinyl-CoA + H2O = (S)-2-succinylamino-6-oxoheptanedioate + CoA [RHEA:17325]

Sub-pathway: DL-2,6-diaminopimelate from LL-2,6-diaminopimelate
Step 1 of 1: diaminopimelate epimerase (EC 5.1.1.7). Genes: dapF (MHIB_19150, A0A7I7X3P7)
  (2S,6S)-2,6-diaminopimelate = meso-2,6-diaminopimelate [RHEA:15393]

Sub-pathway: L-lysine from DL-2,6-diaminopimelate
Step 1 of 1: diaminopimelate decarboxylase (EC 4.1.1.20). Genes: lysA (MHIB_07860, A0A7I7X281)
  meso-2,6-diaminopimelate + H(+) = L-lysine + CO2 [RHEA:15101]
